Pathway: Ribosome - Enterobacterales bacterium endosymbiont of Anomoneura mori
KEGG pathway ebo03010
Organism: Enterobacterales bacterium endosymbiont of Anomoneura mori (Prokaryotes > Bacteria > Enterobacteria > unclassified Enterobacterales)
Genes are placed on KEGG's reference pathway by orthology. The organism may not use every step.
Only part of this genome's gene assignments is listed here.
Class: Genetic Information Processing > Translation

Genes
- rplA (SSAmo_0460): large subunit ribosomal protein L1 [K02863]
- rplK (SSAmo_0470): large subunit ribosomal protein L11 [K02867]
- rplN (SSAmo_1140): large subunit ribosomal protein L14 [K02874]
- rplO (SSAmo_1050): large subunit ribosomal protein L15 [K02876]
- rplP (SSAmo_1170): large subunit ribosomal protein L16 [K02878]
- rplQ (SSAmo_0990): large subunit ribosomal protein L17 [K02879]
- rplR (SSAmo_1080): large subunit ribosomal protein L18 [K02881]
- rplT (SSAmo_0210): large subunit ribosomal protein L20 [K02887]
- rplU (SSAmo_0600): large subunit ribosomal protein L21 [K02888]
- rplV (SSAmo_1190): large subunit ribosomal protein L22 [K02890]
- rplW (SSAmo_1220): large subunit ribosomal protein L23 [K02892]
- rplX (SSAmo_1130): large subunit ribosomal protein L24 [K02895]
- rplY (SSAmo_0360): large subunit ribosomal protein L25 [K02897]
- rpmA (SSAmo_0590): large subunit ribosomal protein L27 [K02899]
- rpmB (SSAmo_2070): large subunit ribosomal protein L28 [K02902]
- rplC (SSAmo_1240): large subunit ribosomal protein L3 [K02906]
- rpmD (SSAmo_1060): large subunit ribosomal protein L30 [K02907]
- SSAmo_0970: hypothetical protein [K02909]
- rpmF (SSAmo_2100): large subunit ribosomal protein L32 [K02911]
- rpmI (SSAmo_0220): large subunit ribosomal protein L35 [K02916]
- rplE (SSAmo_1120): large subunit ribosomal protein L5 [K02931]
- rplF (SSAmo_1090): 50S ribosomal protein L6 [K02933]
- rplL (SSAmo_0710): large subunit ribosomal protein L7/L12 [K02935]
- SSAmo_1430: hypothetical protein [K02939]
- rpsA (SSAmo_1670): small subunit ribosomal protein S1 [K02945]
- SSAmo_1020: hypothetical protein [K02948]
- rpsL (SSAmo_0530): small subunit ribosomal protein S12 [K02950]
- rpsM (SSAmo_1030): small subunit ribosomal protein S13 [K02952]
- rpsN (SSAmo_1110): small subunit ribosomal protein S14 [K02954]
- rpsQ (SSAmo_1150): small subunit ribosomal protein S17 [K02961]
- rpsR (SSAmo_1420): small subunit ribosomal protein S18 [K02963]
- rpsS (SSAmo_1200): small subunit ribosomal protein S19 [K02965]
- rpsB (SSAmo_1290): small subunit ribosomal protein S2 [K02967]
- rpsU (SSAmo_0420): small subunit ribosomal protein S21 [K02970]
- rpsC (SSAmo_1180): small subunit ribosomal protein S3 [K02982]
- rpsD (SSAmo_1010): small subunit ribosomal protein S4 [K02986]
- rpsE (SSAmo_1070): small subunit ribosomal protein S5 [K02988]
- rpsF (SSAmo_1410): small subunit ribosomal protein S6 [K02990]
- rpsG (SSAmo_0540): small subunit ribosomal protein S7 [K02992]
- rpsH (SSAmo_1100): small subunit ribosomal protein S8 [K02994]
- rpsI (SSAmo_1740): small subunit ribosomal protein S9 [K02996]
